Pathway: African trypanosomiasis - Carlito syrichta (Philippine tarsier)
KEGG pathway csyr05143
Organism: Carlito syrichta (Philippine tarsier) (Eukaryotes > Animals > Mammals > Primates)
Genes are placed on KEGG's reference pathway by orthology. The organism may not use every step.
Class: Human Diseases > Infectious disease: parasitic

Interactions and regulation (reference wiring, genes placed by orthology):
- Key: -> activation, -| inhibition, => induced expression, =| repressed expression, --- binding, -+- dissociation, ..> indirect effect, -/- lost interaction, ... state change.
- TNF => VCAM1; SELE; ICAM1
- FASLG -> FAS (binding/association)
- 103255929 [TLR9] -> MYD88
- 103249182 [HBA]/103266303 [HBA]/103254684 [HBB] --- 103264546 [HPR]
- THOP1 -| KNG1
- IFNG => ICAM1; IDO1/IDO2
- F2RL1 -> 103258399 [GNAQ]
- 103258399 [GNAQ] -> PLCB1 group (PLCB1, PLCB4, PLCB2, PLCB3) (indirect effect)
- PLCB1 group -> PRKCA/PRKCB/PRKCG (indirect effect) via Calcium cation

Genes:
- IDO1 (103253231): indoleamine 2,3-dioxygenase 1 [K00463; EC 1.13.11.52]
- IDO2 (103253232): indoleamine 2,3-dioxygenase 2 [K00463; EC 1.13.11.52]
- THOP1 (103265974): thimet oligopeptidase [K01392; EC 3.4.24.15]
- PRKCA (103269994): protein kinase C alpha type [K02677; EC 2.7.11.13]
- TNF (103270149): tumor necrosis factor [K03156]
- KNG1 (103258701): kininogen-1 isoform X1 [K03898]
- F2RL1 (103271064): coagulation factor II (thrombin) receptor-like 1 [K04234]
- FASLG (103273211): tumor necrosis factor ligand superfamily member 6 isoform X1 [K04389]
- FAS (103273943): tumor necrosis factor receptor superfamily member 6 [K04390]
- IL1B (103259440): interleukin-1 beta [K04519]
- 103258399: guanine nucleotide-binding protein G(q) subunit alpha [K04634]
- IFNG (103269019): interferon gamma [K04687]
- MYD88 (103270832): myeloid differentiation primary response protein MyD88 isoform X1 [K04729]
- IL6 (103268608): interleukin-6 [K05405]
- IL12A (103258245): interleukin-12 subunit alpha isoform X1 [K05406]
- IL12B (103265030): interleukin-12 subunit beta isoform X1 [K05425]
- IL10 (103257993): interleukin-10 [K05443]
- IL18 (103268016): interleukin-18 isoform X1 [K05482]
- PLCB1 (103257479): 1-phosphatidylinositol 4,5-bisphosphate phosphodiesterase beta-1 isoform X1 [K05858; EC 3.1.4.11]
- PLCB4 (103261218): 1-phosphatidylinositol 4,5-bisphosphate phosphodiesterase beta-4 isoform X1 [K05858; EC 3.1.4.11]
- PLCB2 (103272341): 1-phosphatidylinositol 4,5-bisphosphate phosphodiesterase beta-2 [K05858; EC 3.1.4.11]
- PLCB3 (103275147): 1-phosphatidylinositol 4,5-bisphosphate phosphodiesterase beta-3 [K05858; EC 3.1.4.11]
- LAMA4 (103261363): laminin subunit alpha-4 [K06241]
- ICAM1 (103262952): intercellular adhesion molecule 1 [K06490]
- SELE (103263683): E-selectin [K06494]
- VCAM1 (103267098): vascular cell adhesion protein 1 isoform X1 [K06527]
- APOA1 (103258195): apolipoprotein A-I isoform X1 [K08757]
- 103255929: toll-like receptor 9 [K10161]
- NPPA (103266203): natriuretic peptides A [K12334]
- 103249182: hemoglobin subunit alpha [K13822]
- 103266303: hemoglobin subunit alpha-like [K13822]
- 103254684: hemoglobin subunit beta [K13823]
- 103264546: haptoglobin isoform X1 [K14477]
- PRKCB (103251444): protein kinase C beta type isoform X1 [K19662; EC 2.7.11.13]
- PRKCG (103276479): protein kinase C gamma type [K19663; EC 2.7.11.13]
